Organism: Anthoceros agrestis
Source: MapMan bin assignment (PLAZA 5.0)

Genes assigned to this bin (1):
- AagrBONN_evm.TU.Sc2ySwM_117.2557

MapMan bin: Vesicle trafficking > post-Golgi trafficking > clathrin coated vesicle (CCV) machinery > AP-2 cargo adaptor complex > large subunit beta (AP1/2B)
Identifier: 22.3.1.3.2
Parent bin: Vesicle trafficking > post-Golgi trafficking > clathrin coated vesicle (CCV) machinery > AP-2 cargo adaptor complex
